Phenylalanine metabolism - Oceanotoga sp. DSM 15011
KEGG pathway ocs00360
Organism: Oceanotoga sp. DSM 15011 (Prokaryotes > Bacteria > Thermotogota > Oceanotoga)
Genes are placed on KEGG's reference pathway by orthology. The organism may not use every step.
Only part of this genome's gene assignments is listed here.
Class: Metabolism > Amino acid metabolism

Reactions:
  Phenylpyruvate <=> L-Phenylalanine. L-Phenylalanine + 2-Oxoglutarate <=> Phenylpyruvate + L-Glutamate (R00694, EC 2.6.1.1). Catalysed by aspartate aminotransferase: OF820_12840, aspC (OF820_13285).
